Subunit: FBN1
Organism: Homo sapiens

Predicted complexes listed under this subunit:
- FBN1, NTN5 [hu.MAP3]
- FBN1, ODAPH, NTN5 [hu.MAP3]
- FBN1, NTN5, ZNF331 [hu.MAP3]
- FBN1, ZFP41 [hu.MAP, hu.MAP3]
- LDLR, FBN1, ZFP41, LRP1B [hu.MAP]
- LDLR, FBN1, ZFP41, FBLN5 [hu.MAP]
- LDLR, FBN1, LTBP1, ZFP41 [hu.MAP]
- LDLR, FBN1, ZFP41, GGNBP2 [hu.MAP]
- AGRN, LDLR, FBN1, LTBP1, ZFP41, GGNBP2, FBLN5 [hu.MAP]
- LRP4, LDLR, FBN1, LTBP1, ZFP41, GGNBP2, LRP1B, FBLN5 [hu.MAP]
- KRABD3, CCL22, UROS, FBN1, LTBP4, SEPHS2, ZNF408, CRIM1, FBLN5 [hu.MAP2]